Pathway: Histidine metabolism - Mycolicibacterium alvei
KEGG pathway malv00340
Organism: Mycolicibacterium alvei (Prokaryotes > Bacteria > Actinomycetota > Mycolicibacterium)
Projected from a reference pathway through KEGG orthologs, so not all of it need apply to this organism.
Only part of this genome's gene assignments is listed here.
Class: Metabolism > Amino acid metabolism

[Histidine biosynthesis, PRPP => histidine (module M00026, complete in this genome)]
(1) 5-Phospho-alpha-D-ribose 1-diphosphate <=> 1-(5-Phospho-D-ribosyl)-ATP. 1-(5-Phospho-D-ribosyl)-ATP + Diphosphate <=> ATP + 5-Phospho-alpha-D-ribose 1-diphosphate (R01071, EC 2.4.2.17). Catalysed by ATP phosphoribosyltransferase: hisG (MALV_03720).
(2) 1-(5-Phospho-D-ribosyl)-ATP => Phosphoribosyl-AMP. 1-(5-Phospho-D-ribosyl)-ATP + H2O <=> Phosphoribosyl-AMP + Diphosphate (R04035, EC 3.6.1.31). Catalysed by phosphoribosyl-ATP pyrophosphohydrolase: hisE (MALV_03710).
(3) Phosphoribosyl-AMP => 5-(5-Phospho-D-ribosylaminoformimino)-1-(5-phosphoribosyl)-imidazole-4-carboxamide. Phosphoribosyl-AMP + H2O <=> 5-(5-Phospho-D-ribosylaminoformimino)-1-(5-phosphoribosyl)-imidazole-4-carboxamide (R04037, EC 3.5.4.19). Catalysed by phosphoribosyl-AMP cyclohydrolase: hisI (MALV_09290).
(4) 5-(5-Phospho-D-ribosylaminoformimino)-1-(5-phosphoribosyl)-imidazole-4-carboxamide <=> N-(5'-Phospho-D-1'-ribulosylformimino)-5-amino-1-(5''-phospho-D-ribosyl)-4-imidazolecarboxamide (R04640, EC 5.3.1.16). Catalysed by phosphoribosyl isomerase A: priA_1 (MALV_09320).
(5) N-(5'-Phospho-D-1'-ribulosylformimino)-5-amino-1-(5''-phospho-D-ribosyl)-4-imidazolecarboxamide => D-erythro-1-(Imidazol-4-yl)glycerol 3-phosphate. N-(5'-Phospho-D-1'-ribulosylformimino)-5-amino-1-(5''-phospho-D-ribosyl)-4-imidazolecarboxamide + L-Glutamine <=> D-erythro-1-(Imidazol-4-yl)glycerol 3-phosphate + 1-(5'-Phosphoribosyl)-5-amino-4-imidazolecarboxamide + L-Glutamate (R04558, EC 4.3.2.10). Catalysed by imidazole glycerol-phosphate synthase subunit HisF: hisF (MALV_09300); imidazole glycerol-phosphate synthase subunit HisH: hisH (MALV_09330).
(6) D-erythro-1-(Imidazol-4-yl)glycerol 3-phosphate => 3-(Imidazol-4-yl)-2-oxopropyl phosphate. D-erythro-1-(Imidazol-4-yl)glycerol 3-phosphate <=> 3-(Imidazol-4-yl)-2-oxopropyl phosphate + H2O (R03457, EC 4.2.1.19). Catalysed by imidazoleglycerol-phosphate dehydratase: hisB (MALV_09340).
(7) 3-(Imidazol-4-yl)-2-oxopropyl phosphate <=> L-Histidinol phosphate. L-Histidinol phosphate + 2-Oxoglutarate <=> 3-(Imidazol-4-yl)-2-oxopropyl phosphate + L-Glutamate (R03243, EC 2.6.1.9). Catalysed by histidinol-phosphate aminotransferase: MALV_02430, hisC (MALV_09350), MALV_23800, pat (MALV_39160).
(8) L-Histidinol phosphate => L-Histidinol. L-Histidinol phosphate + H2O <=> L-Histidinol + Orthophosphate (R03013, EC 3.1.3.15). Catalysed by histidinol-phosphatase: MALV_18070.
(9) L-Histidinol => L-Histidinal. L-Histidinol + NAD+ <=> L-Histidinal + NADH + H+ (R03012, EC 1.1.1.23). Catalysed by histidinol dehydrogenase: hisD (MALV_09360).
(10) L-Histidinal => L-Histidine. L-Histidinal + H2O + NAD+ <=> L-Histidine + NADH + H+ (R01163, EC 1.1.1.23). Catalysed by histidinol dehydrogenase: hisD.

[Ergothioneine biosynthesis, bacteria, histidine => ergothioneine (module M01062, complete in this genome)]
(1) L-Glutamate + L-Cysteine => gamma-L-Glutamyl-L-cysteine. ATP + L-Glutamate + L-Cysteine <=> ADP + Orthophosphate + gamma-L-Glutamyl-L-cysteine (R00894, EC 6.3.2.2). Catalysed by glutamate---cysteine ligase: egtA (MALV_39920).
(2) New starting compound: L-Histidine => Hercynine. L-Histidine + 3 S-Adenosyl-L-methionine + H+ <=> Hercynine + 3 S-Adenosyl-L-homocysteine (R01169, EC 2.1.1.44). Catalysed by L-histidine Nalpha-methyltransferase: egtD (MALV_39950).
(3) gamma-L-Glutamyl-L-cysteine + Hercynine => gamma-L-Glutamyl-S-(hercyn-2-yl)-L-cysteine S-oxide. Hercynine + gamma-L-Glutamyl-L-cysteine + Oxygen <=> gamma-L-Glutamyl-S-(hercyn-2-yl)-L-cysteine S-oxide + H2O (R11013, EC 1.14.99.50). Catalysed by gamma-glutamyl hercynylcysteine S-oxide synthase: egtB (MALV_39930).
(4) gamma-L-Glutamyl-S-(hercyn-2-yl)-L-cysteine S-oxide => S-(Hercyn-2-yl)-L-cysteine S-oxide. gamma-L-Glutamyl-S-(hercyn-2-yl)-L-cysteine S-oxide + H2O <=> S-(Hercyn-2-yl)-L-cysteine S-oxide + L-Glutamate (R11021, EC 3.5.1.118). Catalysed by gamma-glutamyl hercynylcysteine S-oxide hydrolase: egtC (MALV_39940).
(5) S-(Hercyn-2-yl)-L-cysteine S-oxide => Ergothioneine. S-(Hercyn-2-yl)-L-cysteine S-oxide + Reduced acceptor <=> Ergothioneine + Pyruvate + Ammonia + Acceptor (R11023, EC 4.4.1.36). Catalysed by hercynylcysteine S-oxide lyase: egtE (MALV_39960).

[Further reactions]
Imidazole-4-acetaldehyde => Imidazole-4-acetate. Imidazole-4-acetaldehyde + NAD+ + H2O <=> Imidazole-4-acetate + NADH + H+ (R04065, EC 1.2.1.3). Catalysed by aldehyde dehydrogenase (NAD+): MALV_14610, MALV_16030, MALV_16870, MALV_21150, MALV_21990, MALV_29400, MALV_32880, MALV_33030, MALV_35650, MALV_43600, MALV_53310, MALV_53440.
N-Methylhistamine => Methylimidazole acetaldehyde. N-Methylhistamine + H2O + Oxygen <=> Methylimidazole acetaldehyde + Ammonia + Hydrogen peroxide (R04674, EC 1.4.3.4). Catalysed by monoamine oxidase: MALV_05500, MALV_05510, MALV_18460.

[Modules complete in this genome]
Histidine biosynthesis, PRPP => histidine (M00026)
Ergothioneine biosynthesis, bacteria, histidine => ergothioneine (M01062)
